Tetrahydrofolate interconversion in Danaus plexippus plexippus

Class: One-carbon metabolism. Proteins placed by automatic annotation (unreviewed entries).

Member: glycine hydroxymethyltransferase (EC 2.1.2.1). Genes: KGM_205888 (A0A212FDT5)
  (6R)-5,10-methylene-5,6,7,8-tetrahydrofolate + glycine + H2O = (6S)-5,6,7,8-tetrahydrofolate + L-serine [RHEA:15481]
Member: methylenetetrahydrofolate dehydrogenase (NADP(+)) (EC 1.5.1.5); methenyltetrahydrofolate cyclohydrolase (EC 3.5.4.9); formate--tetrahydrofolate ligase (EC 6.3.4.3). Genes: KGM_211321 (A0A212F741)
  (6R)-5,10-methylene-5,6,7,8-tetrahydrofolate + NADP(+) = (6R)-5,10-methenyltetrahydrofolate + NADPH [RHEA:22812]
  (6R)-5,10-methenyltetrahydrofolate + H2O = (6R)-10-formyltetrahydrofolate + H(+) [RHEA:23700]
  (6S)-5,6,7,8-tetrahydrofolate + formate + ATP = (6R)-10-formyltetrahydrofolate + ADP + phosphate [RHEA:20221]
Other members. Genes: KGM_206647 (A0A212FC88)
